One subsystem of Gut microbiome atlas model msp_0764, a genome-scale metabolic model of unclassified Alistipes (metagenomic species pangenome msp_0764): 20 reactions.
The model file names no subsystems; reactions are grouped by the subsystem or pathway that their identifiers have in BiGG, VMH, KEGG or MetaCyc, so a group may be only a fragment of its pathway.

reaction | equation | compartment | EC | gene rule | PMID
Succinyl-CoA:glycine C-succinyl-transferase(decarboxylating) | CoA + L-2-Amino-acetoacetate => Acetyl-CoA + Glycine | cytosol | 2.3.1.29, 2.3.1.37 | - | -
L-Serine:glyoxylate aminotransferase | Glyoxalate + L-Serine <=> Glycine + Hydroxypyruvate | cytosol | 2.6.1.45 | - | -
L-Threonine acetaldehyde-lyase | Glycine + Acetaldehyde => L-Threonine | cytosol | 4.1.2.5 | - | -
5,10-Methylenetetrahydrofolate:glycine hydroxymethyltransferase | H2O + Glycine + 5-10-Methylenetetrahydrofolate <=> L-Serine + Tetrahydrofolate | cytosol | 2.1.2.1 | - | -
L-serine ammonia-lyase | L-Serine => NH3 + Pyruvate | cytosol | 4.2.1.13, 4.3.1.15, 4.3.1.17, 4.3.1.19 | - | -
L-Serine:pyruvate aminotransferase | Pyruvate + L-Serine <=> L-Alanine + Hydroxypyruvate | cytosol | 2.6.1.51 | - | -
L-Serine hydro-lyase (adding indoleglycerol-phosphate) | L-Serine + Indoleglycerol phosphate => H2O + L-Tryptophan + Glyceraldehyde3-phosphate | cytosol | 4.2.1.20 | - | -
CDPdiacylglycerol:L-serine 3-O-phosphatidyltransferase | L-Serine + CDP-diacylglycerol => CMP + H+ + ps_BS | cytosol | 2.7.8.8 | - | -
S-aminomethyldihydrolipoylprotein:(6S)-tetrahydrofolate | Tetrahydrofolate + S-Aminomethyldihydrolipoylprotein <=> NH3 + 5-10-Methylenetetrahydrofolate + Dihydrolipolprotein | cytosol | 2.1.2.10 | - | -
dihydrolipoylprotein:NAD+ oxidoreductase | NAD + Dihydrolipolprotein <=> NADH + H+ + Lipoylprotein | cytosol | 1.8.1.4 | - | -
glycine:lipoylprotein oxidoreductase (decarboxylating and | Glycine + H+ + Lipoylprotein => CO2 + S-Aminomethyldihydrolipoylprotein | cytosol | 1.4.4.2 | - | -
ATP:L-aspartate 4-phosphotransferase | ATP + L-Aspartate + H+ <=> ADP + 4-Phospho-L-aspartate | cytosol | 2.7.2.4 | - | -
L-Aspartate-4-semialdehyde:NADP+ oxidoreductase (phosphorylating) | NADP + Phosphate + L-Aspartate4-semialdehyde <=> NADPH + 4-Phospho-L-aspartate | cytosol | 1.2.1.11 | - | -
L-Threonine:NAD+ oxidoreductase | NADH + H+ + L-2-Amino-acetoacetate => NAD + L-Threonine | cytosol | 1.1.1.103 | - | -
L-Homoserine:NAD+ oxidoreductase | NADH + H+ + L-Aspartate4-semialdehyde => NAD + L-Homoserine | cytosol | 1.1.1.3 | - | -
L-Homoserine:NADP+ oxidoreductase | NADPH + H+ + L-Aspartate4-semialdehyde => NADP + L-Homoserine | cytosol | 1.1.1.3 | - | -
3-Phosphoserine:2-oxoglutarate aminotransferase | 2-Oxoglutarate + phosphoserine <=> L-Glutamate + 3-Phosphonooxypyruvate | cytosol | 2.6.1.52 | - | -
3-Phospho-D-glycerate:NAD+ 2-oxidoreductase | NADH + H+ + 3-Phosphonooxypyruvate => NAD + 3-Phosphoglycerate | cytosol | 1.1.1.95 | - | -
L-Allothreonine acetaldehyde-lyase | L-Allothreonine => Glycine + Acetaldehyde | cytosol | 4.1.2.5 | - | -
L-2,4-diaminobutanoate carboxy-lyase | H+ + L-2,4-Diaminobutyrate => CO2 + 1,3-Propanediamine | cytosol | 4.1.1.86 | - | -

Subsystem: Glycine, serine and threonine metabolism